One subsystem of EMBL GEMs Actinomadura atramentaria DSM 43919 SF2197, a genome-scale metabolic model of Actinomadura atramentaria DSM 43919 SF2197: 12 reactions and 14 genes.
The model file names no subsystems; reactions are grouped by the subsystem or pathway that their identifiers have in BiGG, VMH, KEGG or MetaCyc, so a group may be only a fragment of its pathway.

1. Acetate kinase, EC 2.7.2.15
   Acetate + ATP ⇌ Acetyl phosphate + ADP  (cytosol)
   Genes: WP_019631581.1

2. Acetyl-CoA synthetase, EC 6.2.1.1
   Acetate + ATP + CoA → Acetyl-CoA + AMP + Diphosphate  (cytosol)
   Genes: WP_019629194.1 or WP_019633528.1

3. Acetaldehyde dehydrogenase (acetylating), EC 1.2.1.10
   Acetaldehyde + CoA + NAD+ ⇌ Acetyl-CoA + H+ + NADH  (cytosol)
   Genes: WP_019631404.1

4. D-Lactaldehyde NAD+ oxidoreductase (glutathione-formylating)
   Reduced glutathione + D-Lactaldehyde + NAD+ ⇌ H+ + (R)-S-Lactoylglutathione + NADH  (cytosol)
   Genes: WP_019633184.1

5. D-lactate dehydrogenase, EC 1.1.1.28
   D-Lactate + NAD+ ⇌ H+ + NADH + Pyruvate  (cytosol)

6. Pyruvate flavodoxin oxidoreductase, EC 1.2.7.-, 1.2.7.1
   CoA + H+ + Pyruvate + Flavodoxin (oxidized) - obsolete → Acetyl-CoA + CO2 + Flavodoxin (reduced) - obsolete  (cytosol)
   Genes: WP_019630759.1 and WP_019632790.1

7. Pyruvate Oxidase (2)
   H+ + H2O + 1.5 O2 + Phosphate + Pyruvate → Acetyl phosphate + CO2 + 2 Hydrogen peroxide  (cytosol)
   Genes: WP_019634795.1

8. Pyruvate decarboxylase, EC 4.1.1.1
   H+ + Pyruvate → Acetaldehyde + CO2  (cytosol)
   Genes: WP_019633500.1

9. Alcohol dehydrogenase  reverse rxn  acetaldehyde   ethanol, EC 1.1.1.71
   Acetaldehyde + H+ + NADH → Ethanol + NAD+  (cytosol)
   Genes: WP_019629296.1 or WP_019630337.1

10. Alcohol dehydrogenase (ethanol), EC 1.1.1.71
   Ethanol + NAD+ ⇌ Acetaldehyde + H+ + NADH  (cytosol)
   Genes: WP_019629296.1 or WP_019630337.1 or WP_019633184.1 or WP_026341925.1

11. L LACD
   L-Lactate + 2 Ferricytochrome c → Pyruvate + 2 Ferrocytochrome c C42H53FeN8O6S2  (cytosol)
   Genes: WP_019632745.1

12. Oxaloacetate decarboxylase, EC 4.1.1.3
   H+ + Oxaloacetate → CO2 + Pyruvate  (cytosol)
   Genes: WP_019631345.1

Genes: WP_019631404.1, WP_019631581.1, WP_019629194.1, WP_019633528.1, WP_019629296.1, WP_019630337.1, WP_019633184.1, WP_026341925.1, WP_019632745.1, WP_019631345.1, WP_019630759.1, WP_019632790.1, WP_019634795.1, WP_019633500.1

Subsystem: Pyruvate metabolism